MapMan bin: Protein homeostasis > ubiquitin-proteasome system > ubiquitin-fold protein conjugation > URM conjugation > ubiquitin-fold protein (URM1)
Species: Eucalyptus grandis
Database: MapMan bin assignment (PLAZA 5.0)
Identifier: 19.2.2.7.1
Parent bin: Protein homeostasis > ubiquitin-proteasome system > ubiquitin-fold protein conjugation > URM conjugation

Genes assigned to this bin (1):
- LOC104444290 (ubiquitin-related modifier 1 homolog 2)
